A KEGG organism pathway
Organism: Deinococcus irradiatisoli (Prokaryotes > Bacteria > Deinococcota > Deinococcus)
The steps and any description are KEGG's general ones. This genome's genes are matched to them by orthology.

[Genes]
* DKM44_00015: phosphopyruvate hydratase [K01689; EC 4.2.1.11]
* pnp (DKM44_04970): polyribonucleotide nucleotidyltransferase [K00962; EC 2.7.7.8]
* DKM44_02680: RNA helicase [K11927; EC 5.6.2.7]
* rnr (DKM44_11195): ribonuclease R [K12573; EC 3.1.13.1]
* recQ (DKM44_09125): DNA helicase RecQ [K03654; EC 5.6.2.4]
* DKM44_14585: RecQ family ATP-dependent DNA helicase [K03654; EC 5.6.2.4]
* DKM44_07745: transcription termination factor Rho [K03628]
* rny (DKM44_04020): ribonuclease Y [K18682; EC 3.1.-.-]
* DKM44_00475: RNase J family beta-CASP ribonuclease [K12574; EC 3.1.-.-]
* pfkA (DKM44_00255): 6-phosphofructokinase [K00850; EC 2.7.1.11]
* dnaK (DKM44_03260): molecular chaperone DnaK [K04043]
* groL (DKM44_06900): chaperonin GroEL [K04077; EC 5.6.1.7]
* ppk1 (DKM44_11000): polyphosphate kinase 1 [K00937; EC 2.7.4.1]
* DKM44_05780: tRNA nucleotidyltransferase [K00974; EC 2.7.7.72, 3.1.3.-, 3.1.4.-]

The pathway described above: RNA degradation - Deinococcus irradiatisoli
KEGG pathway dez03018
Class: Genetic Information Processing > Folding, sorting and degradation
